MapMan bin: Cytoskeleton organisation > microfilament network > actin polymerisation > actin capping protein heterodimer > component alpha
Species: Trifolium pratense
Database: MapMan bin assignment (PLAZA 5.0)
Identifier: 20.2.2.7.1
Parent bin: Cytoskeleton organisation > microfilament network > actin polymerisation > actin capping protein heterodimer

Genes assigned to this bin (1):
- TPR.G33191
